Na+-translocating Fd:NADH oxidoreductase in Brevibacillus brevis NBRC 100599

Genome GCF_000010165.1 (Bacilli); 1 of 6 orthologous groups present.

- RnfB, Na+-translocating ferredoxin:NAD+ oxidoreductase RNF, RnfB subunit (COG2878; EC 7.2.1.2): BBR47_RS16315 (WP_015891528.1, 425 aa)
Not found in this genome: RnfA (COG4657), RnfC (COG4656), RnfD (COG4658), RnfE (COG4660), RnfG (COG4659)
